Solute transport > primary active transport > V-type ATPase complex > peripheral V1 subcomplex > subunit B
Zoysia japonica ssp. nagirizaki, MapMan bin assignment (PLAZA 5.0)

Identifier: 24.1.1.2.2
Parent bin: Solute transport > primary active transport > V-type ATPase complex > peripheral V1 subcomplex

Genes assigned to this bin (3):
- Zjn_sc00008.1.g06840.1.am.mkhc
- Zjn_sc00008.1.g06850.1.sm.mkhc
- Zjn_sc01283.1.g00010.1.sm.mkhc
